Pathway: Xylene degradation - Staphylococcus roterodami
KEGG pathway srot00622
Organism: Staphylococcus roterodami (Prokaryotes > Bacteria > Bacilli > Staphylococcus)
Projected from a reference pathway through KEGG orthologs, so not all of it need apply to this organism.
Class: Metabolism > Xenobiotics biodegradation and metabolism

## Reactions
- 4-Methylcatechol => 2-Hydroxy-5-methyl-cis,cis-muconic semialdehyde. 4-Methylcatechol + Oxygen <=> 2-Hydroxy-5-methyl-cis,cis-muconic semialdehyde (R05295, EC 1.13.11.2). Catalysed by catechol 2,3-dioxygenase: ML435_05460, ML435_12120.
- 2-Hydroxy-5-methyl-cis,cis-muconate <=> 2-Oxo-5-methyl-cis-muconate (R05389, EC 5.3.2.6). Catalysed by 4-oxalocrotonate tautomerase: ML435_06320.
- 2,3-Dihydroxytoluene => 2-Hydroxy-6-keto-2,4-heptadienoate. 2,3-Dihydroxytoluene + Oxygen <=> 2-Hydroxy-6-keto-2,4-heptadienoate (R04089, EC 1.13.11.2). Catalysed by catechol 2,3-dioxygenase: ML435_05460, ML435_12120.
